Cell wall organisation > cutin and suberin > cuticular lipid formation > alkane-forming pathway > CER1-CER3 alkane-forming complex > electron supply module > NADH:cytochrome-b5 reductase (CBR)
Setaria viridis, MapMan bin assignment (PLAZA 5.0)

Identifier: 21.9.1.7.1.3.1
Parent bin: Cell wall organisation > cutin and suberin > cuticular lipid formation > alkane-forming pathway > CER1-CER3 alkane-forming complex > electron supply module

Genes assigned to this bin (2):
- LOC117847537 (NADH--cytochrome b5 reductase 1)
- LOC117857351 (NADH--cytochrome b5 reductase 1)
